Pathway: Nicotinate and nicotinamide metabolism - Kocuria marina subsp. indica
KEGG pathway kii00760
Organism: Kocuria marina subsp. indica (Prokaryotes > Bacteria > Actinomycetota > Kocuria)
Projected from a reference pathway through KEGG orthologs, so not all of it need apply to this organism.
Only part of this genome's gene assignments is listed here.
Class: Metabolism > Metabolism of cofactors and vitamins

NAD biosynthesis, aspartate => quinolinate => NAD (module M00115, complete in this genome)
Step 1: L-Aspartate => Iminoaspartate. L-Aspartate + Oxygen <=> Iminoaspartate + Hydrogen peroxide (R00481, EC 1.4.3.16). Catalysed by L-aspartate oxidase: KocCE7_00235.
Step 2: Iminoaspartate => Quinolinate. Quinolinate + 2 H2O + Orthophosphate <=> Iminoaspartate + Glycerone phosphate (R04292, EC 2.5.1.72). Catalysed by quinolinate synthase: nadA (KocCE7_00240).
Step 3: Quinolinate => Nicotinate D-ribonucleotide. Nicotinate D-ribonucleotide + Diphosphate + CO2 <=> Quinolinate + 5-Phospho-alpha-D-ribose 1-diphosphate (R03348, EC 2.4.2.19). Catalysed by nicotinate-nucleotide pyrophosphorylase (carboxylating): KocCE7_00230.
Step 4: Nicotinate D-ribonucleotide <=> Deamino-NAD+. ATP + Nicotinate D-ribonucleotide <=> Diphosphate + Deamino-NAD+ (R03005, EC 2.7.7.18). Catalysed by nicotinate-nucleotide adenylyltransferase: KocCE7_05775.
Step 5: Deamino-NAD+ => NAD+. ATP + Deamino-NAD+ + Ammonia <=> AMP + Diphosphate + NAD+ (R00189, EC 6.3.1.5). Catalysed by NAD+ synthase: KocCE7_00705.

Further reactions
* Maleic acid <=> Fumarate (R01087, EC 5.2.1.1). Catalysed by maleate isomerase: KocCE7_07325.
* Succinate semialdehyde => Succinate. Succinate semialdehyde + NAD+ + H2O <=> Succinate + NADH + H+ (R00713, EC 1.2.1.16). Catalysed by succinate-semialdehyde dehydrogenase / glutarate-semialdehyde dehydrogenase: KocCE7_10460, KocCE7_10470, KocCE7_10665.
* Succinate semialdehyde => Succinate. Succinate semialdehyde + NADP+ + H2O <=> Succinate + NADPH + H+ (R00714, EC 1.2.1.16, 1.2.1.79). Catalysed by succinate-semialdehyde dehydrogenase / glutarate-semialdehyde dehydrogenase: KocCE7_10460, KocCE7_10470, KocCE7_10665.
* Nicotinate D-ribonucleotide <=> Nicotinate. Nicotinate D-ribonucleotide + Diphosphate + ADP + Orthophosphate <=> Nicotinate + 5-Phospho-alpha-D-ribose 1-diphosphate + ATP + H2O + H+ (R01724, EC 6.3.4.21). Catalysed by nicotinate phosphoribosyltransferase: KocCE7_04965.
* Nicotinate D-ribonucleotide => Nicotinate D-ribonucleoside. Nicotinate D-ribonucleotide + H2O <=> Nicotinate D-ribonucleoside + Orthophosphate (R03346, EC 3.1.3.5). Catalysed by 5'/3'-nucleotidase: KocCE7_12035.
* Nicotinate D-ribonucleoside <=> Nicotinate. Nicotinate D-ribonucleoside + Orthophosphate <=> Nicotinate + alpha-D-Ribose 1-phosphate + H+ (R02295, EC 2.4.2.1). Catalysed by purine-nucleoside phosphorylase: KocCE7_09165.
* Deamino-NAD+ => Nicotinate D-ribonucleotide. Deamino-NAD+ + H2O <=> AMP + Nicotinate D-ribonucleotide (R03004, EC 3.6.1.22). Catalysed by NAD+ diphosphatase: KocCE7_04390.
* Nicotinamide => Nicotinate. Nicotinamide + H2O <=> Nicotinate + Ammonia (R01268, EC 3.5.1.19). Catalysed by nicotinamidase/pyrazinamidase: KocCE7_04960.
* NAD+ => Nicotinamide D-ribonucleotide. NAD+ + H2O <=> AMP + Nicotinamide D-ribonucleotide (R00103, EC 3.6.1.22). Catalysed by NAD+ diphosphatase: KocCE7_04390.
* Nicotinamide D-ribonucleotide <=> NAD+. ATP + Nicotinamide D-ribonucleotide <=> Diphosphate + NAD+ (R00137, EC 2.7.7.18). Catalysed by nicotinate-nucleotide adenylyltransferase: KocCE7_05775.
* Nicotinamide D-ribonucleotide => Nicotinate D-ribonucleotide. Nicotinamide D-ribonucleotide + H2O <=> Nicotinate D-ribonucleotide + Ammonia (R02322, EC 3.5.1.42). Catalysed by nicotinamide-nucleotide amidase: KocCE7_08610.
* Nicotinamide D-ribonucleotide => Nicotinamide-beta-riboside. Nicotinamide D-ribonucleotide + H2O <=> Nicotinamide-beta-riboside + Orthophosphate (R02323, EC 3.1.3.5). Catalysed by 5'/3'-nucleotidase: KocCE7_12035.
* Nicotinamide-beta-riboside <=> Nicotinamide. Nicotinamide-beta-riboside + Orthophosphate <=> Nicotinamide + alpha-D-Ribose 1-phosphate (R02294, EC 2.4.2.1). Catalysed by purine-nucleoside phosphorylase: KocCE7_09165.

Modules complete in this genome
* NAD biosynthesis, aspartate => quinolinate => NAD (M00115)
